IMP biosynthesis via salvage pathway in Actinomyces ruminicola

Class: Purine metabolism. Proteins placed by automatic annotation (unreviewed entries).

Sub-pathway: IMP from hypoxanthine
Step 1 of 1: hypoxanthine phosphoribosyltransferase (EC 2.4.2.8). Genes: SAMN05216355_107111 (A0A1G9RPT5)
  GMP + diphosphate = guanine + 5-phospho-alpha-D-ribose 1-diphosphate [RHEA:25424]
  IMP + diphosphate = hypoxanthine + 5-phospho-alpha-D-ribose 1-diphosphate [RHEA:17973]
